Organism: Ceratophyllum demersum
Source: MapMan bin assignment (PLAZA 5.0)

Class I (3):
CDE02G0857, CDE04G3493, CDE08G0756

Class II (7):
CDE04G1149, CDE05G2509, CDE05G2813, CDE07G0929, CDE07G1903, CDE11G0152, CDE12G0916

Class III (1):
CDE04G1934

Class IV (3):
CDE02G1040, CDE08G1382, CDE09G0794

MapMan bin: Vesicle trafficking > post-Golgi trafficking > coat protein recruiting > ARF-GTPase activation
Identifier: 22.3.2.3
Parent bin: Vesicle trafficking > post-Golgi trafficking > coat protein recruiting
Child terms with annotated genes: Vesicle trafficking > post-Golgi trafficking > coat protein recruiting > ARF-GTPase activation > class I ARF-GAP protein (3); Vesicle trafficking > post-Golgi trafficking > coat protein recruiting > ARF-GTPase activation > class II ARF-GAP protein (7); Vesicle trafficking > post-Golgi trafficking > coat protein recruiting > ARF-GTPase activation > class III ARF-GAP protein (1); Vesicle trafficking > post-Golgi trafficking > coat protein recruiting > ARF-GTPase activation > class IV ARF-GAP protein (3)
